# O-Antigen nucleotide sugar biosynthesis - Paenibacillus albus
KEGG pathway palb00541
Organism: Paenibacillus albus (Prokaryotes > Bacteria > Bacilli > Paenibacillus)
The steps and any description are KEGG's general ones. This genome's genes are matched to them by orthology.
Class: Metabolism > Glycan biosynthesis and metabolism

dTDP-L-Rha biosynthesis, Glc-1P => dTDP-L-Rha (module M00793, complete in this genome):
(1) D-Glucose 1-phosphate => dTDP-glucose. dTTP + D-Glucose 1-phosphate <=> Diphosphate + dTDP-glucose (R02328, EC 2.7.7.24). Catalysed by glucose-1-phosphate thymidylyltransferase: EJC50_12250, EJC50_26185.
(2) dTDP-glucose => dTDP-4-oxo-6-deoxy-D-glucose. dTDP-glucose <=> dTDP-4-oxo-6-deoxy-D-glucose + H2O (R06513, EC 4.2.1.46). Catalysed by dTDP-glucose 4,6-dehydratase: rfbB (EJC50_07180), EJC50_10335.
(3) dTDP-4-oxo-6-deoxy-D-glucose <=> dTDP-4-dehydro-beta-L-rhamnose (R06514, EC 5.1.3.13). Catalysed by dTDP-4-dehydrorhamnose 3,5-epimerase: rfbC (EJC50_07175).
(4) dTDP-4-dehydro-beta-L-rhamnose => dTDP-L-rhamnose. dTDP-L-rhamnose + NADP+ <=> dTDP-4-dehydro-beta-L-rhamnose + NADPH + H+ (R02777, EC 1.1.1.133). Catalysed by dTDP-4-dehydrorhamnose reductase: rfbD (EJC50_07185), EJC50_12255, EJC50_26120.

UDP-ManNAcA biosynthesis, UDP-GlcNAc => UDP-ManNAcA (module M01014, complete in this genome):
(1) UDP-N-acetyl-alpha-D-glucosamine <=> UDP-N-acetyl-D-mannosamine (R00420, EC 5.1.3.14). Catalysed by UDP-N-acetylglucosamine 2-epimerase (non-hydrolysing): EJC50_02130, EJC50_26130.
(2) UDP-N-acetyl-D-mannosamine => UDP-N-acetyl-D-mannosaminouronate. UDP-N-acetyl-D-mannosamine + 2 NAD+ + H2O <=> UDP-N-acetyl-D-mannosaminouronate + 2 NADH + 2 H+ (R03317, EC 1.1.1.336). Catalysed by UDP-N-acetyl-D-mannosaminuronic acid dehydrogenase: EJC50_02020.

UDP-ManNAc3NAcA biosynthesis, UDP-GlcNAc => UDP-ManNAc3NAcA (module M01035, partly present):
(1) UDP-N-acetyl-alpha-D-glucosamine => UDP-N-acetyl-2-amino-2-deoxy-D-glucuronate. UDP-N-acetyl-alpha-D-glucosamine + 2 NAD+ + H2O <=> UDP-N-acetyl-2-amino-2-deoxy-D-glucuronate + 2 NADH + 2 H+ (R00421, EC 1.1.1.136). Catalysed by UDP-N-acetyl-D-glucosamine dehydrogenase: EJC50_12280, EJC50_29190.
(2) UDP-N-acetyl-2-amino-2-deoxy-D-glucuronate => UDP-2-acetamido-2-deoxy-alpha-D-ribo-hex-3-uluronate. UDP-N-acetyl-2-amino-2-deoxy-D-glucuronate + NAD+ <=> UDP-2-acetamido-2-deoxy-alpha-D-ribo-hex-3-uluronate + NADH + H+ (R10140, EC 1.1.1.335). Catalysed by UDP-N-acetyl-2-amino-2-deoxyglucuronate dehydrogenase: EJC50_27535, EJC50_29195.
(3) UDP-2-acetamido-2-deoxy-alpha-D-ribo-hex-3-uluronate => UDP-2-acetamido-3-amino-2,3-dideoxy-alpha-D-glucuronate. Reaction R10141. No gene is listed for this step.
(4) UDP-2-acetamido-3-amino-2,3-dideoxy-alpha-D-glucuronate => UDP-2,3-diacetamido-2,3-dideoxy-alpha-D-glucuronate. Acetyl-CoA + UDP-2-acetamido-3-amino-2,3-dideoxy-alpha-D-glucuronate <=> CoA + UDP-2,3-diacetamido-2,3-dideoxy-alpha-D-glucuronate (R10100, EC 2.3.1.201). Catalysed by UDP-2-acetamido-3-amino-2,3-dideoxy-glucuronate N-acetyltransferase: EJC50_29185.
(5) UDP-2,3-diacetamido-2,3-dideoxy-alpha-D-glucuronate <=> UDP-2,3-diacetamido-2,3-dideoxy-alpha-D-mannuronate (R09600, EC 5.1.3.23). Catalysed by UDP-GlcNAc3NAcA epimerase: EJC50_29130.

Further reactions:
* UDP-glucose => UDP-glucuronate. UDP-glucose + H2O + 2 NAD+ <=> UDP-glucuronate + 2 NADH + 2 H+ (R00286, EC 1.1.1.22). Catalysed by UDPglucose 6-dehydrogenase: EJC50_01600, EJC50_04915.
* Sedoheptulose 7-phosphate <=> D-glycero-beta-D-manno-Heptose 7-phosphate (R05645, EC 5.3.1.28). Catalysed by D-sedoheptulose 7-phosphate isomerase: EJC50_00640.
* Sedoheptulose 7-phosphate <=> D-glycero-alpha-D-manno-Heptose 7-phosphate (R09769, EC 5.3.1.28). Catalysed by D-sedoheptulose 7-phosphate isomerase: EJC50_00640.
* D-Mannose 1-phosphate <=> GDP-mannose. GTP + D-Mannose 1-phosphate <=> Diphosphate + GDP-mannose (R00885, EC 2.7.7.13). Catalysed by mannose-1-phosphate guanylyltransferase: EJC50_01570, EJC50_09535; mannose-1-phosphate guanylyltransferase / phosphomannomutase: EJC50_17270.
* D-Glucose 1-phosphate <=> UDP-glucose. UTP + D-Glucose 1-phosphate <=> Diphosphate + UDP-glucose (R00289, EC 2.7.7.9). Catalysed by UTP--glucose-1-phosphate uridylyltransferase: galU (EJC50_01995), galU (EJC50_29210).
* N-Acetyl-alpha-D-glucosamine 1-phosphate => UDP-N-acetyl-alpha-D-glucosamine. UTP + N-Acetyl-alpha-D-glucosamine 1-phosphate <=> Diphosphate + UDP-N-acetyl-alpha-D-glucosamine (R00416, EC 2.7.7.23). Catalysed by bifunctional UDP-N-acetylglucosamine pyrophosphorylase / glucosamine-1-phosphate N-acetyltransferase: glmU (EJC50_03865).

Modules complete in this genome:
* dTDP-L-Rha biosynthesis, Glc-1P => dTDP-L-Rha (M00793)
* UDP-ManNAcA biosynthesis, UDP-GlcNAc => UDP-ManNAcA (M01014)
